A KEGG organism pathway
Organism: Metallosphaera hakonensis JCM 8857 = DSM 7519 (Prokaryotes > Archaea > Thermoproteota > Metallosphaera)
Derived from the reference map by orthology, which does not show that the pathway is active here.

Reactions
  trans-Hexadec-2-enoyl-CoA <=> (S)-3-Hydroxyhexadecanoyl-CoA. (S)-3-Hydroxyhexadecanoyl-CoA <=> trans-Hexadec-2-enoyl-CoA + H2O (R04738, EC 4.2.1.17). Catalysed by enoyl-CoA hydratase: DFR87_04345.
  trans-Tetradec-2-enoyl-CoA <=> (S)-3-Hydroxytetradecanoyl-CoA. (S)-3-Hydroxytetradecanoyl-CoA <=> trans-Tetradec-2-enoyl-CoA + H2O (R04740, EC 4.2.1.17). Catalysed by enoyl-CoA hydratase: DFR87_04345.
  2-trans-Dodecenoyl-CoA <=> (S)-3-Hydroxydodecanoyl-CoA. (S)-3-Hydroxydodecanoyl-CoA <=> 2-trans-Dodecenoyl-CoA + H2O (R04170, EC 4.2.1.17). Catalysed by enoyl-CoA hydratase: DFR87_04345.
  trans-Dec-2-enoyl-CoA <=> (S)-Hydroxydecanoyl-CoA. (S)-Hydroxydecanoyl-CoA <=> trans-Dec-2-enoyl-CoA + H2O (R04744, EC 4.2.1.17). Catalysed by enoyl-CoA hydratase: DFR87_04345.
  trans-Oct-2-enoyl-CoA <=> (S)-3-Hydroxyoctanoyl-CoA. (S)-3-Hydroxyoctanoyl-CoA <=> trans-Oct-2-enoyl-CoA + H2O (R04746, EC 4.2.1.17). Catalysed by enoyl-CoA hydratase: DFR87_04345.
  trans-Hex-2-enoyl-CoA <=> (S)-Hydroxyhexanoyl-CoA. (S)-Hydroxyhexanoyl-CoA <=> trans-Hex-2-enoyl-CoA + H2O (R04749, EC 4.2.1.17). Catalysed by enoyl-CoA hydratase: DFR87_04345.
  3-Oxohexanoyl-CoA <=> Butanoyl-CoA + Acetyl-CoA. Acetyl-CoA + Butanoyl-CoA <=> CoA + 3-Oxohexanoyl-CoA (R01177, EC 2.3.1.9). Catalysed by acetyl-CoA C-acetyltransferase: DFR87_03020, DFR87_04160, DFR87_04375, DFR87_05445, DFR87_05450, DFR87_10455, DFR87_12260.
  Crotonoyl-CoA <=> (S)-3-Hydroxybutanoyl-CoA. (S)-3-Hydroxybutanoyl-CoA <=> Crotonoyl-CoA + H2O (R03026, EC 4.2.1.17). Catalysed by enoyl-CoA hydratase: DFR87_04345.
  Acetoacetyl-CoA <=> Acetyl-CoA. 2 Acetyl-CoA <=> CoA + Acetoacetyl-CoA (R00238, EC 2.3.1.9). Catalysed by acetyl-CoA C-acetyltransferase: DFR87_03020, DFR87_04160, DFR87_04375, DFR87_05445, DFR87_05450, DFR87_10455, DFR87_12260.
  Hexadecanoic acid <=> Palmitoyl-CoA. ATP + Hexadecanoic acid + CoA <=> AMP + Palmitoyl-CoA + Diphosphate (R01280, EC 6.2.1.3). Catalysed by long-chain-fatty-acid---CoA ligase: DFR87_01140, DFR87_10630.
  Oxidized rubredoxin => Reduced rubredoxin. 2 Reduced rubredoxin + NAD+ + H+ <=> 2 Oxidized rubredoxin + NADH (R02000, EC 1.18.1.3). Catalysed by 3-phenylpropionate/trans-cinnamate dioxygenase ferredoxin reductase component: DFR87_05115.

The pathway described above: Fatty acid degradation - Metallosphaera hakonensis JCM 8857 = DSM 7519
KEGG pathway mhk00071
Class: Metabolism > Lipid metabolism

Modules complete in this genome
  beta-Oxidation, acyl-CoA synthesis (M00086)
